Organism: Eragrostis curvula
Source: MapMan bin assignment (PLAZA 5.0)

Component TUG1 (1):
EJB05_02559

Component GCP2 (1):
EJB05_38857

Component GCP3 (1):
EJB05_43242

Component GCP4 (2):
EJB05_33578, EJB05_33602

Component GCP5 (1):
EJB05_00622

Component GCP6 (1):
EJB05_38359

Regulatory component GCP-WD/NEDD1 (1):
EJB05_44627

MapMan bin: Cytoskeleton organisation > microtubular network > microtubule Tubulin heterodimer formation > gamma-Tubulin Ring Complex (gamma-TuRC)
Identifier: 20.1.2.1
Parent bin: Cytoskeleton organisation > microtubular network > microtubule Tubulin heterodimer formation
Child terms with annotated genes: Cytoskeleton organisation > microtubular network > microtubule Tubulin heterodimer formation > gamma-Tubulin Ring Complex (gamma-TuRC) > gamma tubulin component TUG1 (1); Cytoskeleton organisation > microtubular network > microtubule Tubulin heterodimer formation > gamma-Tubulin Ring Complex (gamma-TuRC) > component GCP2 (1); Cytoskeleton organisation > microtubular network > microtubule Tubulin heterodimer formation > gamma-Tubulin Ring Complex (gamma-TuRC) > component GCP3 (1); Cytoskeleton organisation > microtubular network > microtubule Tubulin heterodimer formation > gamma-Tubulin Ring Complex (gamma-TuRC) > component GCP4 (2); Cytoskeleton organisation > microtubular network > microtubule Tubulin heterodimer formation > gamma-Tubulin Ring Complex (gamma-TuRC) > component GCP5 (1); Cytoskeleton organisation > microtubular network > microtubule Tubulin heterodimer formation > gamma-Tubulin Ring Complex (gamma-TuRC) > component GCP6 (1); Cytoskeleton organisation > microtubular network > microtubule Tubulin heterodimer formation > gamma-Tubulin Ring Complex (gamma-TuRC) > regulatory component GCP-WD/NEDD1 (1)
